Tetrahydrofolate biosynthesis in Mesomycoplasma neurolyticum

Class: Cofactor biosynthesis. Proteins placed by automatic annotation (unreviewed entries).

Other members. Genes: folA (NCTC10166_00826, A0A449A6C8)
